Organism: Prunus avium

Inferred computationally, by protein orthology, from the curated rice pathway; names of forms and residue numbers follow that pathway's proteins.

Steps in order:

Step 1: acetolactate synthase
2 PYR -> 2-acetolactate + CO2
Location: cytosol
Enzyme or catalyst: acetolactate synthase, acetolactate synthase activity (EC 2.2.1.6)
Where:
  PYR = pyruvate
  2-acetolactate = (2S)-2-hydroxy-2-methyl-3-oxobutanoic acid
  acetolactate synthase = any of LOC110756914, CBSX3
Leads to: step 2

Step 2: ketol-acid reductoisomerase
2-acetolactate + NADPH + H+ -> 2,3-dihydroxy-isovalerate + NADP+
Location: cytosol
Enzyme or catalyst: LOC110745997, ketol-acid reductoisomerase activity (EC 1.1.1.86)
Where:
  2,3-dihydroxy-isovalerate = (R)-2,3-dihydroxy-3-methylbutanoic acid
Leads to: step 3

Step 3: dihydroxy-acid dehydratase
2,3-dihydroxy-isovalerate -> H2O + KIV
Location: cytosol
Enzyme or catalyst: Pav_sc0000045.1_g260.1.mk, dihydroxy-acid dehydratase activity (EC 4.2.1.9)
Where:
  KIV = 3-methyl-2-oxobutanoate
Leads to: step 4
Leads on, in another pathway, to: 2-isopropylmalate synthase; Branched-chain amino acid aminotransferase

Step 4: branched-chain amino acid aminotransferase - reverse
L-Glu + KIV -> L-Val + 2OG
Location: cytosol
Where:
  L-Glu = L-glutamate(1-)
  L-Val = L-valine zwitterion
  2OG = 2-oxoglutarate(2-)

Genes (4): CBSX3, LOC110745997, LOC110756914, Pav_sc0000045.1_g260.1.mk

Pathway: Valine biosynthesis
Plant Reactome R-PAV-1119600; GO: L-valine biosynthetic process (GO:0009099)

Parent pathway: Amino acid biosynthesis